Organism: Solilutibacter oculi. Proteins placed by automatic annotation (unreviewed entries).

Sub-pathway: L-cysteine from L-serine
Step 1 of 2. Genes: DCD74_03600 (A0A344J4D5)
  succinyl-CoA + L-serine = O-succinyl-L-serine + CoA [RHEA:52820]
Step 2 of 2: cysteine synthase (EC 2.5.1.47). Genes: cysK (DCD74_11565, A0A344J870)
  O-acetyl-L-serine + hydrogen sulfide = L-cysteine + acetate [RHEA:14829]

Pathway: L-cysteine biosynthesis (amino-acid biosynthesis) in Solilutibacter oculi.
